Phenylalanine, tyrosine and tryptophan biosynthesis in Acinetobacter geminorum
Subsystem of 2730922.3 (emmamglass/ProbioticsAndWomensHealth), a genome-scale metabolic model of Acinetobacter geminorum. It holds 21 reactions and 28 genes.
The model file names no subsystems; reactions are grouped by the subsystem or pathway that their identifiers have in BiGG, VMH, KEGG or MetaCyc, so a group may be only a fragment of its pathway.
Identifiers like acc:BDGL_001359 are KEGG genes, often of other species, which seem to stand in for this genome's matching genes.

- Pyrroloquinoline-quinone + Shikimate → PQQH2 + 3-Dehydroshikimate in the cytosol. Shikimate:Pyrroloquinoline-Quinone 3-Oxidoreductase (EC 1.1.5.8, 1.1.99.25), encoded by acc:BDGL_001359.
- 3-Dehydroshikimate → H2O + Protocatechuate in the cytosol. 3-Dehydroshikimate hydro-lyase (EC 4.2.1.118), encoded by aby:ABAYE1683 or acal:BUM88_10790.
- 5-Dehydroquinate ⇌ H2O + 3-Dehydroshikimate in the cytosol. 3-DEHYDROQUINATE-DEHYDRATASE-RXN (EC 4.2.1.10), encoded by acc:BDGL_001505 or abad:ABD1_19040 or puv:PUV_21100.
- NADP + Shikimate ⇌ NADPH + H+ + 3-Dehydroshikimate in the cytosol. Shikimate 5-Dehydrogenase (EC 1.1.1.25, 1.1.1.282), encoded by ptp:RCA23_c30470 or puv:PUV_21100 or alc:OTEC02_01955.
- Quinate + Pyrroloquinoline-quinone → 5-Dehydroquinate + PQQH2 in the cytosol. Quinate:Pyrroloquinoline-Quinone 3-Oxidoreductase (EC 1.1.5.8, 1.1.99.25), encoded by acc:BDGL_001359.
- Pretyrosine + H+ → H2O + CO2 + L-Phenylalanine in the cytosol. L-Arogenate hydro-lyase (decarboxylating) (EC 4.2.1.51, 4.2.1.91), encoded by sfd:USDA257_c22150 or mgy:MGMSRv2__1238 or acc:BDGL_001768.
- Phosphoenolpyruvate + D-Erythrose4-phosphate + H2O → DAHP + Phosphate in the cytosol. Dahpsyn-Rxn.N (EC 2.5.1.54, 4.1.2.15), encoded by abc:ACICU_01691 or acw:A0J50_07665.
- DAHP → Phosphate + 5-Dehydroquinate in the cytosol. 3-Dehydroquinate-Synthase-Rxn.D (EC 4.2.3.4), encoded by acw:A0J50_01445.
- Oxaloacetate + Pretyrosine ⇌ L-Aspartate + Prephenate in the cytosol. L-arogenate:2-oxoglutarate aminotransferase (EC 2.6.1.57, 2.6.1.78), encoded by acd:AOLE_19015.
- Prephenate + H+ → H2O + CO2 + Phenylpyruvate in the cytosol. Prephenate Dehydratase (EC 4.2.1.51, 4.2.1.91), encoded by sfd:USDA257_c22150 or mgy:MGMSRv2__1238 or acc:BDGL_001768.
- ATP + Shikimate ⇌ ADP + H+ + 3-phosphoshikimate in the cytosol. ATP:shikimate 3-phosphotransferase (EC 2.7.1.71), encoded by alc:OTEC02_01535.
- 3-phosphoshikimate + Phosphoenolpyruvate → 5-O--1-Carboxyvinyl-3-phosphoshikimate + Phosphate in the cytosol. 3-Phosphoshikimate 1-Carboxyvinyltransferase (EC 2.5.1.19), encoded by mboi:DQF64_04025.
- 5-O--1-Carboxyvinyl-3-phosphoshikimate → Phosphate + Chorismate in the cytosol. Chorismate Synthase (EC 4.2.3.5), encoded by acb:A1S_1694.
- Chorismate → Prephenate in the cytosol. Chorismate Mutase (EC 5.4.99.5), encoded by acc:BDGL_001768 or acw:A0J50_06720.
- L-Glutamine + Chorismate → Pyruvate + L-Glutamate + H+ + Anthranilate in the cytosol. ANS (EC 4.1.3.27), encoded by alc:OTEC02_05485 or acc:BDGL_003184.
- Anthranilate + PRPP → N-5-phosphoribosyl-anthranilate + PPi + H+ in the cytosol. ANPRT (EC 2.4.2.18), encoded by acal:BUM88_13455 or daa:AKL17_1428.
- N-5-phosphoribosyl-anthranilate ⇌ 1-(2-carboxyphenylamino)-1-deoxyribulose 5-phosphate in the cytosol. Pra Isomerase (EC 5.3.1.24), encoded by alc:OTEC02_03050.
- 1-(2-carboxyphenylamino)-1-deoxyribulose 5-phosphate + H+ → Indoleglycerol phosphate + H2O + CO2 in the cytosol. 1-(2-Carboxyphenylamino)-1-deoxy-D-ribulose-5-phosphate (EC 4.1.1.48), encoded by acd:AOLE_05250.
- Indoleglycerol phosphate ⇌ indol + Glyceraldehyde3-phosphate in the cytosol. (1S,2R)-1-C-(Indol-3-Yl)Glycerol 3-Phosphate D-Glyceraldehyde-3-Phosphate-Lyase (EC 4.1.2.8, 4.2.1.20), encoded by alc:OTEC02_03080 or acw:A0J50_09085 or acc:BDGL_002335.
- L-Serine + indol → L-Tryptophan + H2O in the cytosol. L-Serine hydro-lyase (adding indoleglycerol-phosphate) (EC 4.2.1.122, 4.2.1.20), encoded by alc:OTEC02_03080 or acw:A0J50_09085 or acc:BDGL_002335.
- NH3 + Chorismate → H2O + Pyruvate + H+ + Anthranilate in the cytosol. Chorismate Pyruvate-Lyase (Amino-Accepting; Anthranilate-Forming) (EC 4.1.3.27), encoded by alc:OTEC02_05485 or acc:BDGL_003184.